Pathway: Two-component system - Selenomonas sp. oral taxon 920
KEGG pathway selt02020
Organism: Selenomonas sp. oral taxon 920 (Prokaryotes > Bacteria > other Bacillota > Selenomonas)
Derived from the reference map by orthology, which does not show that the pathway is active here.
Class: Environmental Information Processing > Signal transduction

[Interactions and regulation (reference wiring, genes placed by orthology)]
  BCS37_02135 [degS] activates BCS37_02545 [degU] by phosphorylation.
  The complex of BCS37_08550 [cheA] + BCS37_00525 [mcp] group (BCS37_00525 [mcp], BCS37_02510 [mcp], BCS37_07390 [mcp], BCS37_07910 [mcp], BCS37_07915 [mcp], BCS37_08330 [mcp], BCS37_09195 [mcp], BCS37_10170 [mcp], BCS37_10330 [mcp]) + BCS37_08545 [cheW] activates BCS37_08605 [cheY], BCS37_08555 [cheB] and BCS37_05470 [cheV] by phosphorylation.
  BCS37_08555 [cheB] inhibits BCS37_00525 [mcp] group by demethylation.
  BCS37_07745 [cheR] activates BCS37_00525 [mcp] group by methylation.
  BCS37_10235 [arlS] activates BCS37_10230 [arlR] by phosphorylation.
  BCS37_04075 [yesM] activates BCS37_04080 [yesN]/BCS37_07695 [yesN] by phosphorylation.
  BCS37_09970 [flgM] inhibits BCS37_08525 [fliA].

[Genes]
  BCS37_06020: peptidase S1 [K04771; EC 3.4.21.107]
  BCS37_09135: flagellin [K02406]
  BCS37_09910: flagellin [K02406]
  BCS37_08525: RNA polymerase subunit sigma [K02405]
  BCS37_08705: flagellar motor protein MotA [K02556]
  BCS37_00075: chromosomal replication initiator protein DnaA [K02313]
  BCS37_10235: two-component sensor histidine kinase [K18940; EC 2.7.13.3]
  BCS37_10230: DNA-binding response regulator [K18941]
  BCS37_08715: anaerobic C4-dicarboxylate transporter [K07792]
  BCS37_11275: malate dehydrogenase [K00027; EC 1.1.1.38]
  BCS37_10530: nitrate reductase subunit alpha [K00370; EC 1.7.5.1, 1.7.99.-]
  BCS37_10525: nitrate reductase subunit beta [K00371; EC 1.7.5.1, 1.7.99.-]
  BCS37_10515: respiratory nitrate reductase subunit gamma [K00374; EC 1.7.5.1, 1.7.99.-]
  BCS37_10520: nitrate reductase molybdenum cofactor assembly chaperone [K00373]
  BCS37_09935: carbon storage regulator [K03563]
  BCS37_02135: histidine kinase [K07777; EC 2.7.13.3]
  BCS37_02545: DNA-binding response regulator [K07692]
  BCS37_00845: DNA-binding response regulator [K07694]
  BCS37_07560: glutamine synthetase [K01915; EC 6.3.1.2]
  BCS37_11035: uptake hydrogenase small subunit [K06282; EC 1.12.99.6]
  BCS37_11030: hydrogenase [K06281; EC 1.12.99.6]
  BCS37_11025: Ni/Fe-hydrogenase, b-type cytochrome subunit [K03620]
  BCS37_07745: chemotaxis protein CheR [K00575; EC 2.1.1.80]
  BCS37_00525: histidine kinase [K03406]
  BCS37_02510: chemotaxis protein [K03406]
  BCS37_07390: chemotaxis protein [K03406]
  BCS37_07910: chemotaxis protein [K03406]
  BCS37_07915: chemotaxis protein [K03406]
  BCS37_08330: chemotaxis protein [K03406]
  BCS37_09195: chemotaxis protein [K03406]
  BCS37_10170: chemotaxis protein [K03406]
  BCS37_10330: chemotaxis protein [K03406]
  BCS37_08545: chemotaxis protein CheW [K03408]
  BCS37_08550: chemotaxis protein CheA [K03407; EC 2.7.13.3]
  BCS37_08605: two-component system response regulator [K03413]
  BCS37_08555: hypothetical protein [K03412; EC 3.1.1.61, 3.5.1.44]
  BCS37_05470: chemotaxis protein CheV [K03415]
  BCS37_00460: hypothetical protein [K11688]
  BCS37_10095: C4-dicarboxylate ABC transporter substrate-binding protein [K11688]
  BCS37_10115: C4-dicarboxylate ABC transporter substrate-binding protein [K11688]
  BCS37_00465: hypothetical protein [K11689]
  BCS37_03465: C4-dicarboxylate ABC transporter [K11689]
  BCS37_10090: C4-dicarboxylate ABC transporter substrate-binding protein [K11689]
  BCS37_10110: hypothetical protein [K11689]
  BCS37_00470: C4-dicarboxylate ABC transporter permease [K11690]
  BCS37_03470: C4-dicarboxylate ABC transporter [K11690]
  BCS37_10085: L-dehydroascorbate transporter large permease subunit [K11690]
  BCS37_10105: C4-dicarboxylate ABC transporter [K11690]
  BCS37_04075: two-component sensor histidine kinase [K07718; EC 2.7.13.3]
  BCS37_04080: DNA-binding response regulator [K07720]
  BCS37_07695: DNA-binding response regulator [K07720]
  BCS37_08165: cytochrome D ubiquinol oxidase subunit I [K00425; EC 7.1.1.7]
  BCS37_08170: cytochrome d ubiquinol oxidase subunit II [K00426; EC 7.1.1.7]
  BCS37_01820: transporter [K12340]
  BCS37_03530: transporter [K12340]
  BCS37_09125: protein tyrosine phosphatase [K25307; EC 3.1.3.48]
  BCS37_09460: UDP-N-acetylglucosamine 2-epimerase [K01791; EC 5.1.3.14]
  BCS37_09970: flagellar biosynthesis protein FlgM [K02398]
  BCS37_03220: hypothetical protein
